Organism: Morganella psychrotolerans. Proteins placed by automatic annotation (unreviewed entries).

Sub-pathway: UDP from UMP (UMPK route)
Step 1 of 1: UMP kinase (EC 2.7.4.22). Genes: pyrH (AYY18_18210, A0A1B8HMK8)
  UMP + ATP = UDP + ADP [RHEA:24400]

Sub-pathway: CTP from UDP
Step 2 of 2: CTP synthase (glutamine hydrolyzing) (EC 6.3.4.2). Genes: pyrG (AYY18_07390, A0A1B8HB53)
  UTP + L-glutamine + ATP + H2O = CTP + L-glutamate + ADP + phosphate + 2 H(+) [RHEA:26426]
  L-glutamine + H2O = L-glutamate + NH4(+) [RHEA:15889]
  UTP + NH4(+) + ATP = CTP + ADP + phosphate + 2 H(+) [RHEA:16597]

Pathway: CTP biosynthesis via de novo pathway (pyrimidine metabolism) in Morganella psychrotolerans.
